Glycolysis in Helicobacter brantae

Class: Carbohydrate degradation. Proteins placed by automatic annotation (unreviewed entries).

Sub-pathway: D-glyceraldehyde 3-phosphate and glycerone phosphate from D-glucose
Step 2 of 4: glucose-6-phosphate isomerase (EC 5.3.1.9). Genes: pgi (CQA58_05715, A0A3D8J0M8)
  alpha-D-glucose 6-phosphate = beta-D-fructose 6-phosphate [RHEA:11816]

Sub-pathway: D-glyceraldehyde 3-phosphate from glycerone phosphate
Step 1 of 1: triose-phosphate isomerase (EC 5.3.1.1). Genes: CQA58_01640 (A0A3D8J2R9)
  D-glyceraldehyde 3-phosphate = dihydroxyacetone phosphate [RHEA:18585]

Sub-pathway: pyruvate from D-glyceraldehyde 3-phosphate
Step 2 of 5: phosphoglycerate kinase (EC 2.7.2.3). Genes: pgk (CQA58_05720, A0A3D8IYI7)
  (2R)-3-phosphoglycerate + ATP = (2R)-3-phospho-glyceroyl phosphate + ADP [RHEA:14801]
Step 3 of 5: phosphoglycerate mutase (2,3-diphosphoglycerate-dependent) (EC 5.4.2.11); phosphoglycerate mutase (2,3-diphosphoglycerate-independent) (EC 5.4.2.12). Genes: gpmI (CQA58_06430, A0A3D8IYX1)
  (2R)-2-phosphoglycerate = (2R)-3-phosphoglycerate [RHEA:15901]
Step 4 of 5: phosphopyruvate hydratase (EC 4.2.1.11). Genes: eno (CQA58_05865, A0A3D8IYL8)
  (2R)-2-phosphoglycerate = phosphoenolpyruvate + H2O [RHEA:10164]
